MapMan bin: Solute transport > primary active transport > ABC superfamily > ABC2 family > subfamily ABCG transporter
Species: Lupinus albus
Database: MapMan bin assignment (PLAZA 5.0)
Identifier: 24.1.3.2.2
Parent bin: Solute transport > primary active transport > ABC superfamily > ABC2 family

Genes assigned to this bin (60):
Lalb_Chr01g0001061, Lalb_Chr01g0016911, Lalb_Chr01g0017721, Lalb_Chr02g0143881, Lalb_Chr02g0145491, Lalb_Chr02g0151441, Lalb_Chr02g0151881, Lalb_Chr02g0152231, Lalb_Chr02g0154221, Lalb_Chr03g0024491, Lalb_Chr03g0024501, Lalb_Chr03g0027541, Lalb_Chr04g0262571, Lalb_Chr05g0215061, Lalb_Chr05g0217901, Lalb_Chr06g0170281, Lalb_Chr06g0170361, Lalb_Chr07g0181771, Lalb_Chr07g0184361, Lalb_Chr09g0324981, Lalb_Chr09g0326821, Lalb_Chr09g0326841, Lalb_Chr10g0107501, Lalb_Chr11g0071971, Lalb_Chr11g0071981,
Lalb_Chr12g0200641, Lalb_Chr12g0200661, Lalb_Chr12g0203121, Lalb_Chr13g0302241, Lalb_Chr14g0373051, Lalb_Chr14g0374501, Lalb_Chr15g0082891, Lalb_Chr16g0380341, Lalb_Chr17g0345071, Lalb_Chr19g0129251, Lalb_Chr19g0134321, Lalb_Chr19g0137101, Lalb_Chr19g0139771, Lalb_Chr20g0109361, Lalb_Chr20g0109911, Lalb_Chr20g0110571, Lalb_Chr20g0110581, Lalb_Chr20g0112091, Lalb_Chr20g0113531, Lalb_Chr20g0114061, Lalb_Chr21g0305731, Lalb_Chr21g0307171, Lalb_Chr22g0350341, Lalb_Chr22g0351531, Lalb_Chr22g0354141,
Lalb_Chr23g0268841, Lalb_Chr24g0395671, Lalb_Chr24g0396141, Lalb_Chr24g0398651, Lalb_Chr24g0402281, Lalb_Chr25g0280151, Lalb_Chr25g0285971, Lalb_Chr25g0288571, Lalb_Chr25g0289051, Lalb_Chr25g0289371
